phosphatidylglycerol biosynthesis II (non-plastidic)

Organism: Volvox carteri
Source: VcarteriCyc enzyme list, placed on PMN pathways by enzyme name (computationally predicted pathway/genome database)

Steps:
[CDP-diacylglycerol biosynthesis I]
1. glycerone phosphate + NAD(P)H + H+ => sn-glycerol 3-phosphate + NAD(P)+ (EC 1.1.1.94; GLYC3PDEHYDROGBIOSYN-RXN)
   no enzyme is linked to this step in the database
2. an acyl-CoA + sn-glycerol 3-phosphate => a 2-lysophosphatidate + coenzyme A (EC 2.3.1.15; RXN-1381)
   enzyme: acyl-CoA:sn-glycerol-3-phosphate 1-O-acyltransferase, encoded by Vocar.0002s0353, Vocar.0054s0035
3. an acyl-CoA + a 2-lysophosphatidate => a phosphatidate + coenzyme A (EC 2.3.1.51; RXN-1623)
   enzyme: acyl-CoA:1-acyl-sn-glycerol-3-phosphate 2-O-acyltransferase, encoded by Vocar.0009s0345, Vocar.0012s0148, Vocar.0024s0118, Vocar.0008s0042, Vocar.0496s0001
4. CTP + a phosphatidate + H+ => a CDP-diacylglycerol + diphosphate (EC 2.7.7.41; CDPDIGLYSYN-RXN)
   enzyme: CTP:phosphatidate cytidyltransferase, encoded by Vocar.0015s0201, Vocar.0001s1342, Vocar.0016s0108
5. a CDP-diacylglycerol + sn-glycerol 3-phosphate => CMP + a phosphatidylglycerophosphate + H+ (EC 2.7.8.5; PHOSPHAGLYPSYN-RXN)
   enzyme: phosphatidylglycerophosphate synthase, encoded by Vocar.0027s0157, Vocar.0005s0291
6. a phosphatidylglycerophosphate + H2O => a phosphatidylglycerol + phosphate (EC 3.1.3.27; PGPPHOSPHA-RXN)
   enzyme: phosphatidylglycerophosphatase, encoded by Vocar.0025s0054

Genes (13): Vocar.0002s0353, Vocar.0054s0035, Vocar.0009s0345, Vocar.0012s0148, Vocar.0024s0118, Vocar.0008s0042, Vocar.0496s0001, Vocar.0015s0201, Vocar.0001s1342, Vocar.0016s0108, Vocar.0027s0157, Vocar.0005s0291, Vocar.0025s0054

Identifier: PWY4FS-8
Pathway class: Phosphatidylglycerol Biosynthesis
Sub-pathways: CDP-diacylglycerol biosynthesis I
Evidence in the reference record: computational

Summary (from the reference record of this pathway):
The biosynthesis of phosphatidylglycerol occurs at three subcellular locations, chloroplast, mitochondrion and ER. The chloroplastidic pathway (phosphatidylglycerol biosynthesis I (plastidic)) utilizes acyl-ACP as the acyl-donor [PMID 16774646], whereas the non-chloroplastidic pathway (depicted here) uses acyl-CoA as the acyl-donor.
